Epithelial cell signaling in Helicobacter pylori infection - Sus scrofa (pig)
KEGG pathway ssc05120
Organism: Sus scrofa (pig) (Eukaryotes > Animals > Mammals > Artiodactyla)
Projected from a reference pathway through KEGG orthologs, so not all of it need apply to this organism.
Class: Human Diseases > Infectious disease: bacterial

Two major virulence factors of H. pylori are the vacuolating cytotoxin (VacA) and the cag type-IV secretion system (T4SS) and its translocated effector protein, cytotoxin-associated antigen A (CagA). VacA binds to lipid rafts and glycosylphosphatidylinositol-anchored proteins (GPI-APs) of the target cell membrane. After insertion into the plasma membrane, VacA channels are endocytosed and eventually reach late endosomal compartments, increasing their permeability to anions with enhancement of the electrogenic vacuolar ATPase (v-ATPase) proton pump. In the presence of weak bases, osmotically active acidotropic ions will accumulate in the endosomes. This leads to water influx and vesicle swelling, an essential step in vacuole formation. In addition, it is reported that the VacA cleavage product binds to the tyrosine phosphatase receptor zeta (Ptprz) on epithelial cells and the induced signaling leads to the phosphorylation of the G protein-coupled receptor kinase-interactor 1 (Git1) and induces ulcerogenesis in mice. The other virulence factor cag T4SS mediates the translocation of the effector protein CagA, which is subsequently phosphorylated by a Src kinase. Phosphorylated CagA interacts with the protein tyrosine phosphatase SHP-2, thus stimulating its phosphatase activity. Activated SHP-2 is able to induce MAPK signalling through Ras/Raf-dependent and -independent mechanisms. Deregulation of this pathway by CagA may lead to abnormal proliferation and movement of gastric epithelial cells.

Interactions and regulation (reference wiring, genes placed by orthology):
* F11R group (F11R, JAM2, JAM3, IGSF5) binds TJP1.
* ADAM17 activates HBEGF.
* HBEGF activates EGFR.
* CXCL8 activates CXCR2/100515345 [CXCR1].
* CXCR2/100515345 [CXCR1] acts indirectly on ADAM10.
* ADAM10 activates HBEGF.
* CSK inhibits SRC/LYN.
* PAK1 activates MAP3K14.
* PAK1 acts indirectly on MAP2K4 (phosphorylation).
* MAP3K14 activates the complex of CHUK + IKBKG + IKBKB by phosphorylation.
* MAP2K4 activates MAPK10/MAPK9/MAPK8 by phosphorylation.
* MAPK10/MAPK9/MAPK8 activates JUN.
* JUN induces expression of CXCL8 and CXCL2/100525396 [CXCL1_2_3].
* CHUK phosphorylates NFKBIA.
* NFKBIA dissociates from NFKB1/RELA.
* NFKB1/RELA induces expression of CCL5, CXCL2/100525396 [CXCL1_2_3] and CXCL8.
* IKBKB phosphorylates NFKBIA.
* MAPK13 group (MAPK13, MAPK14, MAPK11, MAPK12) induces expression of CXCL8 and CXCL2/100525396 [CXCL1_2_3].
* PTPRZ1 acts indirectly on GIT1 (phosphorylation).
* NOD1 acts indirectly on NFKB1/RELA.
* ATP6V1H group (ATP6V1H, ATP6V1A, ATP6V0D2, ATP6V0D1, ATP6V1B1, ATP6V1B2, ATP6V1C1, ATP6V1C2, ATP6V1D, ATP6V1E1, ATP6V1E2, ATP6V1F, ATP6V1G2, ATP6V1G1, ATP6V1G3, ATP6V0E1, ATP6V0A2, ATP6V0A4, TCIRG1, ATP6V0A1, ATP6V0C, ATP6V0B, ATP6AP1) is linked to H+ (relation type not given).

Genes:
* PLCG1 (100152497): 1-phosphatidylinositol 4,5-bisphosphate phosphodiesterase gamma-1 isoform X1 [K01116; EC 3.1.4.11]
* ATP6V1H (397472): V-type proton ATPase subunit H [K02144]
* ATP6V1A (445531): V-type proton ATPase catalytic subunit A [K02145; EC 7.1.2.2]
* ATP6V0D2 (100521494): V-type proton ATPase subunit d 2 [K02146]
* ATP6V0D1 (100525048): V-type proton ATPase subunit d 1 [K02146]
* ATP6V1B1 (100523368): LOW QUALITY PROTEIN: V-type proton ATPase subunit B, kidney isoform [K02147]
* ATP6V1B2 (106504095): V-type proton ATPase subunit B, brain isoform [K02147]
* ATP6V1C1 (100154942): V-type proton ATPase subunit C 1 [K02148]
* ATP6V1C2 (100512277): V-type proton ATPase subunit C 2 isoform X2 [K02148]
* ATP6V1D (100156681): V-type proton ATPase subunit D [K02149]
* ATP6V1E1 (100156112): V-type proton ATPase subunit E 1 [K02150]
* ATP6V1E2 (100736975): V-type proton ATPase subunit E 2 isoform X1 [K02150]
* ATP6V1F (100518811): V-type proton ATPase subunit F [K02151]
* ATP6V1G2 (100152358): V-type proton ATPase subunit G 2 [K02152]
* ATP6V1G1 (100154379): V-type proton ATPase subunit G 1 [K02152]
* ATP6V1G3 (100522819): V-type proton ATPase subunit G 3 [K02152]
* ATP6V0E1 (733646): V-type proton ATPase subunit e 1 [K02153]
* ATP6V0A2 (100154525): V-type proton ATPase 116 kDa subunit a isoform X2 [K02154]
* ATP6V0A4 (100519402): LOW QUALITY PROTEIN: V-type proton ATPase 116 kDa subunit a [K02154]
* TCIRG1 (100521769): V-type proton ATPase 116 kDa subunit a isoform X3 [K02154]
* ATP6V0A1 (100523018): V-type proton ATPase 116 kDa subunit a isoform X4 [K02154]
* ATP6V0C (100518959): V-type proton ATPase 16 kDa proteolipid subunit [K02155]
* CASP3 (397244): caspase-3 [K02187; EC 3.4.22.56]
* NFKB1 (751869): nuclear factor NF-kappa-B p105 subunit [K02580]
* ATP6V0B (110261242): V-type proton ATPase 21 kDa proteolipid subunit [K03661]
* ATP6AP1 (102159115): V-type proton ATPase subunit S1 [K03662]
* 100515345: LOW QUALITY PROTEIN: C-X-C chemokine receptor type 2 [K04175]
* EGFR (397070): epidermal growth factor receptor precursor [K04361; EC 2.7.10.1]
* RAC1 (100627149): ras-related C3 botulinum toxin substrate 1 [K04392]
* CDC42 (780428): cell division control protein 42 homolog [K04393]
* PAK1 (100525766): serine/threonine-protein kinase PAK 1 [K04409; EC 2.7.11.1]
* MAP2K4 (100520100): dual specificity mitogen-activated protein kinase kinase 4 isoform X2 [K04430; EC 2.7.12.2]
* MAPK10 (100521736): mitogen-activated protein kinase 10 isoform X3 [K04440; EC 2.7.11.24]
* MAPK9 (396609): mitogen-activated protein kinase 9 isoform X4 [K04440; EC 2.7.11.24]
* MAPK8 (396610): mitogen-activated protein kinase 8 isoform X1 [K04440; EC 2.7.11.24]
* MAPK13 (100155841): mitogen-activated protein kinase 13 isoform X1 [K04441; EC 2.7.11.24]
* MAPK14 (100156630): mitogen-activated protein kinase 14 isoform X1 [K04441; EC 2.7.11.24]
* MAPK11 (110260605): mitogen-activated protein kinase 11 isoform X1 [K04441; EC 2.7.11.24]
* MAPK12 (574062): mitogen-activated protein kinase 12 [K04441; EC 2.7.11.24]
* JUN (396913): transcription factor AP-1 [K04448]
* MAP3K14 (100520402): mitogen-activated protein kinase kinase kinase 14 [K04466; EC 2.7.11.25]
* CHUK (100135662): inhibitor of nuclear factor kappa-B kinase subunit alpha [K04467; EC 2.7.11.10]
* NFKBIA (406188): NF-kappa-B inhibitor alpha [K04734]
* RELA (100135665): transcription factor p65 [K04735]
* CXCR2 (100124654): C-X-C chemokine receptor type 2 isoform X1 [K05050]
* MET (654328): hepatocyte growth factor receptor precursor [K05099; EC 2.7.10.1]
* 100525396: growth-regulated protein homolog gamma-like isoform X1 [K05505]
* CXCL2 (414904): C-X-C motif chemokine 2 precursor [K05505]
* TJP1 (100736682): tight junction protein ZO-1 isoform X10 [K05701]
* SRC (100154503): proto-oncogene tyrosine-protein kinase Src isoform X3 [K05704; EC 2.7.10.2]
* CSK (100154110): c-src tyrosine kinase [K05728; EC 2.7.10.4]
* GIT1 (100520151): ARF GTPase-activating protein GIT1 isoform X1 [K05737]
* LYN (100152890): tyrosine-protein kinase Lyn isoform X1 [K05854; EC 2.7.10.2]
* PLCG2 (100518663): 1-phosphatidylinositol 4,5-bisphosphate phosphodiesterase gamma-2 isoform X1 [K05859; EC 3.1.4.11]
* ADAM17 (397343): disintegrin and metalloproteinase domain-containing protein 17 precursor [K06059; EC 3.4.24.86]
* F11R (100127138): junctional adhesion molecule A precursor [K06089]
* ADAM10 (397345): disintegrin and metalloproteinase domain-containing protein 10 precursor [K06704; EC 3.4.24.81]
* JAM2 (102166598): junctional adhesion molecule B [K06735]
* JAM3 (100520043): junctional adhesion molecule C isoform X1 [K06785]
* IGSF5 (100517006): immunoglobulin superfamily member 5 isoform X2 [K06786]
* IKBKB (100101471): inhibitor of nuclear factor kappa-B kinase subunit beta [K07209; EC 2.7.11.10]
* IKBKG (100127355): NF-kappa-B essential modulator [K07210]
* PTPN11 (100170851): tyrosine-protein phosphatase non-receptor type 11 isoform X1 [K07293; EC 3.1.3.48]
* PTPN11B (100620540): tyrosine-protein phosphatase non-receptor type 11-like [K07293; EC 3.1.3.48]
* PTPRZ1 (100511294): receptor-type tyrosine-protein phosphatase zeta isoform X1 [K08114; EC 3.1.3.48]
* HBEGF (397564): proheparin-binding EGF-like growth factor precursor [K08523]
* NOD1 (100135660): nucleotide-binding oligomerization domain-containing protein 1 [K08727]
* CXCL8 (396880): interleukin-8 precursor [K10030]
* CCL5 (396613): C-C motif chemokine 5 precursor [K12499]
